Organism: Homo sapiens
Evidence: text mining, prediction, high-throughput screens or automatic expansion of pathway diagrams; not curated as such by hand

Text-mined or predicted regulation:
- Transcription factors without a cited paper, each regulates transcription of [this gene product]: CEBPA, CTCF, E2F1, E2F4, ESR1, FOXA1, FOXP1, GATA2, GATA3, HNF4A, PRDM14, SOX2, TFAP2C, TP53 [PAZAR, DoRothEA confidence D]; EGR1 [JASPAR, PAZAR, ReMap, DoRothEA confidence B]; ELF3, FOXP2, KMT2A, MEF2C, NFYB, RFX5, VDR [ReMap, DoRothEA confidence D]; ETS1 [ARACNe-GTEx, PAZAR, DoRothEA confidence D]; FOS [ENCODE-proximal, PAZAR, DoRothEA confidence D]; SMAD3 [ARACNe-GTEx, ReMap, DoRothEA confidence C]; SRF [ENCODE-proximal, ReMap, DoRothEA confidence D]; STAT1 [PAZAR, ReMap, DoRothEA confidence B]; TAF1 [ENCODE-proximal]

Target: ZSWIM6
Identifier: Q9HCJ5
Protein name: Zinc finger SWIM domain-containing protein 6